# Inositol phosphate metabolism - Aureococcus anophagefferens
KEGG pathway aaf00562
Organism: Aureococcus anophagefferens (Eukaryotes > Protists > Stramenopiles > Pelagophytes)
Projected from a reference pathway through KEGG orthologs, so not all of it need apply to this organism.
Class: Metabolism > Carbohydrate metabolism

Inositol phosphate metabolism, PI=> PIP2 => Ins(1,4,5)P3 => Ins(1,3,4,5)P4 (module M00130, partly present)
(1) 1-Phosphatidyl-D-myo-inositol => 1-Phosphatidyl-1D-myo-inositol 4-phosphate. ATP + 1-Phosphatidyl-D-myo-inositol <=> ADP + 1-Phosphatidyl-1D-myo-inositol 4-phosphate (R03361, EC 2.7.1.67). Catalysed by phosphatidylinositol 4-kinase B: AURANDRAFT_19517, AURANDRAFT_21311, AURANDRAFT_25906, AURANDRAFT_9879.
(2) 1-Phosphatidyl-1D-myo-inositol 4-phosphate => 1-Phosphatidyl-D-myo-inositol 4,5-bisphosphate. ATP + 1-Phosphatidyl-1D-myo-inositol 4-phosphate <=> ADP + 1-Phosphatidyl-D-myo-inositol 4,5-bisphosphate (R03469, EC 2.7.1.68). Catalysed by 1-phosphatidylinositol-4-phosphate 5-kinase: AURANDRAFT_23649, AURANDRAFT_71221.
(3) 1-Phosphatidyl-D-myo-inositol 4,5-bisphosphate => D-myo-Inositol 1,4,5-trisphosphate. 1-Phosphatidyl-D-myo-inositol 4,5-bisphosphate + H2O <=> D-myo-Inositol 1,4,5-trisphosphate + 1,2-Diacyl-sn-glycerol (R03435, EC 3.1.4.11). Catalysed by phosphatidylinositol phospholipase C, delta: PLC1 (AURANDRAFT_18506), AURANDRAFT_54465.
(4) D-myo-Inositol 1,4,5-trisphosphate => 1D-myo-Inositol 1,3,4,5-tetrakisphosphate. Reaction R03433. No gene is listed for this step.

Further reactions
* 1D-myo-Inositol 1,3,4-trisphosphate => D-myo-Inositol 3,4-bisphosphate. 1D-myo-Inositol 1,3,4-trisphosphate + H2O <=> D-myo-Inositol 3,4-bisphosphate + Orthophosphate (R03427, EC 3.1.3.57). Catalysed by 3'(2'), 5'-bisphosphate nucleotidase / inositol polyphosphate 1-phosphatase: AURANDRAFT_70779.
* 1D-myo-Inositol 3-phosphate => myo-Inositol. 1D-myo-Inositol 3-phosphate + H2O <=> myo-Inositol + Orthophosphate (R01187, EC 3.1.3.25). Catalysed by myo-inositol-1(or 4)-monophosphatase: AURANDRAFT_71596; inositol-phosphate phosphatase / L-galactose 1-phosphate phosphatase / histidinol-phosphatase: AURANDRAFT_4399.
* 1-Phosphatidyl-D-myo-inositol => Inositol 1-phosphate. 1-Phosphatidyl-D-myo-inositol + H2O <=> Inositol 1-phosphate + 1,2-Diacyl-sn-glycerol (R03332, EC 3.1.4.11). Catalysed by phosphatidylinositol phospholipase C, delta: PLC1, AURANDRAFT_54465.
* Inositol 1-phosphate => myo-Inositol. Inositol 1-phosphate + H2O <=> myo-Inositol + Orthophosphate (R01185, EC 3.1.3.25). Catalysed by myo-inositol-1(or 4)-monophosphatase: AURANDRAFT_71596; inositol-phosphate phosphatase / L-galactose 1-phosphate phosphatase / histidinol-phosphatase: AURANDRAFT_4399.
* myo-Inositol <=> 2,4,6/3,5-Pentahydroxycyclohexanone. myo-Inositol + NAD+ <=> 2,4,6/3,5-Pentahydroxycyclohexanone + NADH + H+ (R01183, EC 1.1.1.18). Catalysed by myo-inositol 2-dehydrogenase / D-chiro-inositol 1-dehydrogenase: AURANDRAFT_30242.
* 3-Oxopropanoate => Acetyl-CoA. 3-Oxopropanoate + CoA + NAD+ <=> Acetyl-CoA + CO2 + NADH + H+ (R00705, EC 1.2.1.18, 1.2.1.27). Catalysed by malonate-semialdehyde dehydrogenase (acetylating) / methylmalonate-semialdehyde dehydrogenase: AURANDRAFT_26083.
* 3-Oxopropanoate => Acetyl-CoA. 3-Oxopropanoate + CoA + NADP+ <=> Acetyl-CoA + CO2 + NADPH + H+ (R00706, EC 1.2.1.18). Catalysed by malonate-semialdehyde dehydrogenase (acetylating) / methylmalonate-semialdehyde dehydrogenase: AURANDRAFT_26083.
* Glycerone phosphate => D-Glyceraldehyde 3-phosphate. D-Glyceraldehyde 3-phosphate <=> Glycerone phosphate (R01015, EC 5.3.1.1). Catalysed by triosephosphate isomerase (TIM): TPI4 (AURANDRAFT_59038), TPI6 (AURANDRAFT_70459), TPI5 (AURANDRAFT_72255).
* myo-Inositol => D-Glucuronate. myo-Inositol + Oxygen <=> D-Glucuronate + H2O (R01184, EC 1.13.99.1). Catalysed by inositol oxygenase: AURANDRAFT_58690.
* myo-Inositol => 1-Phosphatidyl-D-myo-inositol. CDP-diacylglycerol + myo-Inositol <=> CMP + 1-Phosphatidyl-D-myo-inositol (R01802, EC 2.7.8.11). Catalysed by CDP-diacylglycerol--inositol 3-phosphatidyltransferase: AURANDRAFT_24316.
* 1-Phosphatidyl-1D-myo-inositol 3-phosphate => 1-Phosphatidyl-D-myo-inositol. 1-Phosphatidyl-1D-myo-inositol 3-phosphate + H2O <=> 1-Phosphatidyl-D-myo-inositol + Orthophosphate (R03363, EC 3.1.3.64, 3.1.3.67). Catalysed by myotubularin: AURANDRAFT_1309; phosphatidylinositol-3,4,5-trisphosphate 3-phosphatase and dual-specificity protein phosphatase PTEN: AURANDRAFT_26423, AURANDRAFT_28007.
* Phosphatidylinositol-3,4,5-trisphosphate => 1-Phosphatidyl-D-myo-inositol 4,5-bisphosphate. Phosphatidylinositol-3,4,5-trisphosphate + H2O <=> 1-Phosphatidyl-D-myo-inositol 4,5-bisphosphate + Orthophosphate (R04513, EC 3.1.3.67). Catalysed by phosphatidylinositol-3,4,5-trisphosphate 3-phosphatase and dual-specificity protein phosphatase PTEN: AURANDRAFT_26423, AURANDRAFT_28007.
* 1-Phosphatidyl-1D-myo-inositol 3-phosphate => 1-Phosphatidyl-1D-myo-inositol 3,5-bisphosphate. ATP + 1-Phosphatidyl-1D-myo-inositol 3-phosphate <=> ADP + 1-Phosphatidyl-1D-myo-inositol 3,5-bisphosphate (R05802, EC 2.7.1.150). Catalysed by 1-phosphatidylinositol-3-phosphate 5-kinase: AURANDRAFT_54488, AURANDRAFT_67775.
* 1-Phosphatidyl-1D-myo-inositol 3,5-bisphosphate => 1-Phosphatidyl-1D-myo-inositol 5-phosphate. 1-Phosphatidyl-1D-myo-inositol 3,5-bisphosphate + H2O <=> 1-Phosphatidyl-1D-myo-inositol 5-phosphate + Orthophosphate (R10928, EC 3.1.3.95). Catalysed by myotubularin: AURANDRAFT_1309; myotubularin-related protein 1/2: AURANDRAFT_11784, AURANDRAFT_22249, AURANDRAFT_25339, AURANDRAFT_25625, AURANDRAFT_34751.
* 1-Phosphatidyl-D-myo-inositol 4,5-bisphosphate => Phosphatidylinositol-3,4,5-trisphosphate. ATP + 1-Phosphatidyl-D-myo-inositol 4,5-bisphosphate <=> ADP + Phosphatidylinositol-3,4,5-trisphosphate (R04545, EC 2.7.1.153). Catalysed by phosphatidylinositol-4,5-bisphosphate 3-kinase catalytic subunit alpha/beta/delta: AURANDRAFT_39233; phosphatidylinositol-4,5-bisphosphate 3-kinase catalytic subunit gamma: AURANDRAFT_61515.
* 1-Phosphatidyl-1D-myo-inositol 3,5-bisphosphate => 1-Phosphatidyl-1D-myo-inositol 3-phosphate. 1-Phosphatidyl-1D-myo-inositol 3,5-bisphosphate + H2O <=> 1-Phosphatidyl-1D-myo-inositol 3-phosphate + Orthophosphate (R12124, EC 3.1.3.-). Catalysed by phosphatidylinositol 3,5-bisphosphate 5-phosphatase: AURANDRAFT_23341.
* 1D-myo-Inositol 1,4-bisphosphate => myo-Inositol 4-phosphate. 1D-myo-Inositol 1,4-bisphosphate + H2O <=> myo-Inositol 4-phosphate + Orthophosphate (R03393, EC 3.1.3.57). Catalysed by 3'(2'), 5'-bisphosphate nucleotidase / inositol polyphosphate 1-phosphatase: AURANDRAFT_70779.
* myo-Inositol 4-phosphate => myo-Inositol. myo-Inositol 4-phosphate + H2O <=> myo-Inositol + Orthophosphate (R01186, EC 3.1.3.25). Catalysed by myo-inositol-1(or 4)-monophosphatase: AURANDRAFT_71596; inositol-phosphate phosphatase / L-galactose 1-phosphate phosphatase / histidinol-phosphatase: AURANDRAFT_4399.
* Phytic acid => 1-Diphosinositol pentakisphosphate. ATP + Phytic acid <=> ADP + 1-Diphosinositol pentakisphosphate (R05799, EC 2.7.4.24). Catalysed by inositol-hexakisphosphate/diphosphoinositol-pentakisphosphate 1-kinase: ACP1 (AURANDRAFT_54159).
* 5-PP-InsP5 => 1D-myo-Inositol 1,5-bis(diphosphate) 2,3,4,6-tetrakisphosphate. ATP + 5-PP-InsP5 <=> ADP + 1D-myo-Inositol 1,5-bis(diphosphate) 2,3,4,6-tetrakisphosphate (R08964, EC 2.7.4.24). Catalysed by inositol-hexakisphosphate/diphosphoinositol-pentakisphosphate 1-kinase: ACP1.
* D-myo-Inositol 1,3-bisphosphate => Inositol 1-phosphate. D-myo-Inositol 1,3-bisphosphate + H2O <=> Inositol 1-phosphate + Orthophosphate (R03330, EC 3.1.3.64). Catalysed by myotubularin: AURANDRAFT_1309.
* D-Glucose 6-phosphate <=> 1D-myo-Inositol 3-phosphate (R07324, EC 5.5.1.4). Catalysed by myo-inositol-1-phosphate synthase: AURANDRAFT_28436.
* 1D-chiro-Inositol <=> 1-Keto-D-chiro-inositol. 1D-chiro-Inositol + NAD+ <=> 1-Keto-D-chiro-inositol + NADH + H+ (R09951, EC 1.1.1.369). Catalysed by myo-inositol 2-dehydrogenase / D-chiro-inositol 1-dehydrogenase: AURANDRAFT_30242.

Modules complete in this genome
* UDP-GlcA biosynthesis, myo-inositol => GlcA => UDP-GlcA (M00994)
